One subsystem of EMBL GEMs Acidovorax valerianellae DSM 16619, a genome-scale metabolic model of Acidovorax valerianellae DSM 16619: 20 reactions and 26 genes.
The model file names no subsystems; reactions are grouped by the subsystem or pathway that their identifiers have in BiGG, VMH, KEGG or MetaCyc, so a group may be only a fragment of its pathway.

- D-Erythrose 4-phosphate + H2O + Phosphoenolpyruvate => 2-Dehydro-3-deoxy-D-arabino-heptonate 7-phosphate + Phosphate in the cytosol. 3-deoxy-D-arabino-heptulosonate 7-phosphate synthetase (EC 2.5.1.54), encoded by WP_092741770.1.
- 2-Dehydro-3-deoxy-D-arabino-heptonate 7-phosphate => 3-Dehydroquinate + Phosphate in the cytosol. 3-dehydroquinate synthase (EC 4.2.3.4), encoded by WP_092743575.1 or WP_092745098.1.
- 3-Dehydroquinate => 3-Dehydroshikimate + H2O in the cytosol. 3-dehydroquinate dehydratase, irreversible (EC 4.2.1.10), encoded by WP_092739868.1.
- 3-Dehydroshikimate + H+ + NADPH <=> NADP+ + Shikimate in the cytosol. Shikimate dehydrogenase (EC 1.1.1.282), encoded by WP_092741798.1 or WP_092742993.1.
- ATP + Shikimate => ADP + H+ + Shikimate 5-phosphate in the cytosol. Shikimate kinase (EC 2.7.1.71), encoded by WP_092743577.1.
- Phosphoenolpyruvate + Shikimate 5-phosphate <=> 5-O-(1-Carboxyvinyl)-3-phosphoshikimate + Phosphate in the cytosol. 3-phosphoshikimate 1-carboxyvinyltransferase (EC 2.5.1.19), encoded by WP_092739609.1 or WP_092740053.1.
- 5-O-(1-Carboxyvinyl)-3-phosphoshikimate => Chorismate + Phosphate in the cytosol. Chorismate synthase (EC 4.2.3.5), encoded by WP_092739806.1.
- Chorismate + L-Glutamine => Anthranilate + L-Glutamate + H+ + Pyruvate in the cytosol. Anthranilate synthase (EC 4.1.3.27), encoded by WP_092744798.1 and WP_092745219.1.
- Anthranilate + 5-Phospho-alpha-D-ribose 1-diphosphate => Diphosphate + N-(5-Phospho-D-ribosyl)anthranilate in the cytosol. Anthranilate phosphoribosyltransferase (EC 2.4.2.18), encoded by WP_092744800.1 or WP_092745738.1.
- N-(5-Phospho-D-ribosyl)anthranilate => 1-(2-Carboxyphenylamino)-1-deoxy-D-ribulose 5-phosphate in the cytosol. Phosphoribosylanthranilate isomerase (irreversible) (EC 5.3.1.24), encoded by WP_092744089.1.
- 1-(2-Carboxyphenylamino)-1-deoxy-D-ribulose 5-phosphate + H+ => C'-(3-Indolyl)-glycerol 3-phosphate + CO2 + H2O in the cytosol. Indole-3-glycerol-phosphate synthase (EC 4.1.1.48), encoded by WP_092744801.1.
- C'-(3-Indolyl)-glycerol 3-phosphate + L-Serine => Glyceraldehyde 3-phosphate + H2O + L-Tryptophan in the cytosol. Tryptophan synthase (indoleglycerol phosphate) (EC 4.2.1.20), encoded by WP_092744090.1 and WP_092744091.1.
- C'-(3-Indolyl)-glycerol 3-phosphate => Glyceraldehyde 3-phosphate + Indole in the cytosol. Tryptophan synthase (indoleglycerol phosphate) (EC 4.2.1.20), encoded by WP_092744091.1.
- Indole + L-Serine => H2O + L-Tryptophan in the cytosol. Tryptophan synthase (indole) (EC 4.2.1.20), encoded by WP_092744090.1.
- 2-Oxoglutarate + L-Phenylalanine <=> L-Glutamate + Phenylpyruvate in the cytosol. Phenylalanine transaminase (EC 2.6.1.9), encoded by WP_092739262.1 or WP_092740130.1 or WP_092743939.1 or WP_092744434.1 or WP_092744587.1 or WP_092744974.1 or WP_092745625.1.
- 2-Oxoglutarate + L-Tyrosine <=> 3-(4-Hydroxyphenyl)pyruvate + L-Glutamate in the cytosol. Tyrosine transaminase (EC 2.6.1.1, 2.6.1.5, 2.6.1.57), encoded by WP_092739262.1 or WP_092740130.1 or WP_092743939.1 or WP_092744434.1 or WP_092744974.1.
- Chorismate => Prephenate in the cytosol. Chorismate mutase (EC 5.4.99.5), encoded by WP_092739607.1.
- NAD+ + Prephenate => 3-(4-Hydroxyphenyl)pyruvate + CO2 + NADH in the cytosol. Prephenate dehydrogenase (EC 1.3.1.12), encoded by WP_092740053.1.
- H+ + Prephenate => CO2 + H2O + Phenylpyruvate in the cytosol. Prephenate dehydratase (EC 4.2.1.91), encoded by WP_092739607.1.
- NAD+ + Quinate <=> 3-Dehydroquinate + 2 H+ + NADH in the cytosol. Quinate dehydrogenase (EC 1.1.1.282), encoded by WP_092742993.1.

Subsystem: Tyrosine, Tryptophan, and Phenylalanine Metabolism